Organism: Tripterygium wilfordii
Source: MapMan bin assignment (PLAZA 5.0)

Genes assigned to this bin (3):
- TWI12G0351
- TWI56G1080
- TWI63G0459

MapMan bin: Protein modification > glycosylation > N-linked glycosylation > oligosaccharyl transferase (OST) complex > component OST1
Identifier: 18.1.1.5.1
Parent bin: Protein modification > glycosylation > N-linked glycosylation > oligosaccharyl transferase (OST) complex
